# Polyketide sugar unit biosynthesis - Diaphorobacter aerolatus
KEGG pathway daer00523
Organism: Diaphorobacter aerolatus (Prokaryotes > Bacteria > Betaproteobacteria > Diaphorobacter)
Projected from a reference pathway through KEGG orthologs, so not all of it need apply to this organism.
Class: Metabolism > Metabolism of terpenoids and polyketides

## dTDP-L-Rha biosynthesis, Glc-1P => dTDP-L-Rha (module M00793, partly present)
Step 1: D-Glucose 1-phosphate => dTDP-glucose. dTTP + D-Glucose 1-phosphate <=> Diphosphate + dTDP-glucose (R02328, EC 2.7.7.24). Catalysed by glucose-1-phosphate thymidylyltransferase: rfbA (H9K75_09010).
Step 2: dTDP-glucose => dTDP-4-oxo-6-deoxy-D-glucose. dTDP-glucose <=> dTDP-4-oxo-6-deoxy-D-glucose + H2O (R06513, EC 4.2.1.46). Catalysed by dTDP-glucose 4,6-dehydratase: rfbB (H9K75_09020).
Step 3: dTDP-4-oxo-6-deoxy-D-glucose => dTDP-4-dehydro-beta-L-rhamnose. Reaction R06514. No gene is listed for this step.
Step 4: dTDP-4-dehydro-beta-L-rhamnose => dTDP-L-rhamnose. dTDP-L-rhamnose + NADP+ <=> dTDP-4-dehydro-beta-L-rhamnose + NADPH + H+ (R02777, EC 1.1.1.133). Catalysed by dTDP-4-dehydrorhamnose reductase: rfbD (H9K75_09015).
